MapMan bin: Vesicle trafficking > post-Golgi trafficking > vesicle tethering > RAB-GTPase membrane association > RAB-GTPase geranylgeranyltransferase (RGT) complex
Species: Hordeum vulgare
Database: MapMan bin assignment (PLAZA 5.0)
Identifier: 22.3.4.4.1
Parent bin: Vesicle trafficking > post-Golgi trafficking > vesicle tethering > RAB-GTPase membrane association
Child terms with annotated genes: Vesicle trafficking > post-Golgi trafficking > vesicle tethering > RAB-GTPase membrane association > RAB-GTPase geranylgeranyltransferase (RGT) complex > subunit alpha (1); Vesicle trafficking > post-Golgi trafficking > vesicle tethering > RAB-GTPase membrane association > RAB-GTPase geranylgeranyltransferase (RGT) complex > subunit beta (1); Vesicle trafficking > post-Golgi trafficking > vesicle tethering > RAB-GTPase membrane association > RAB-GTPase geranylgeranyltransferase (RGT) complex > accessory subunit (1)

Vesicle trafficking > post-Golgi trafficking > vesicle tethering > RAB-GTPase membrane association > RAB-GTPase geranylgeranyltransferase (RGT) complex > subunit alpha (1):
Horvu_MOREX_7H01G630500

Vesicle trafficking > post-Golgi trafficking > vesicle tethering > RAB-GTPase membrane association > RAB-GTPase geranylgeranyltransferase (RGT) complex > subunit beta (1):
- Horvu_MOREX_7H01G308400

Vesicle trafficking > post-Golgi trafficking > vesicle tethering > RAB-GTPase membrane association > RAB-GTPase geranylgeranyltransferase (RGT) complex > accessory subunit (1):
Horvu_MOREX_3H01G248000
